D-alanine biosynthesis in Butyricicoccus porcorum

Class: Amino-acid biosynthesis. Proteins placed by automatic annotation (unreviewed entries).

Sub-pathway: D-alanine from L-alanine
Step 1 of 1: alanine racemase (EC 5.1.1.1). Genes: CBW42_08930 (A0A252F2X9)
  L-alanine = D-alanine [RHEA:20249]
